L-kynurenine degradation in Cryobacterium glaciale

Class: Amino-acid degradation. Proteins placed by automatic annotation (unreviewed entries).

Sub-pathway: L-alanine and anthranilate from L-kynurenine
Step 1 of 1: kynureninase (EC 3.7.1.3). Genes: E3O06_06370 (A0A4R8V361)
  3-hydroxy-L-kynurenine + H2O = 3-hydroxyanthranilate + L-alanine + H(+) [RHEA:25143]
  L-kynurenine + H2O = anthranilate + L-alanine + H(+) [RHEA:16813]
